Lipoic acid metabolism - Diaphorobacter aerolatus
KEGG pathway daer00785
Organism: Diaphorobacter aerolatus (Prokaryotes > Bacteria > Betaproteobacteria > Diaphorobacter)
Genes are placed on KEGG's reference pathway by orthology. The organism may not use every step.
Class: Metabolism > Metabolism of cofactors and vitamins

Glycine cleavage system (module M00621, complete in this genome)
(1) Glycine + Lipoylprotein <=> [Protein]-S8-aminomethyldihydrolipoyllysine + CO2 (R03425, EC 1.4.4.2). Catalysed by glycine cleavage system P protein (glycine dehydrogenase): gcvP (H9K75_01070).
(2) [Protein]-S8-aminomethyldihydrolipoyllysine + Tetrahydrofolate <=> Dihydrolipoylprotein + 5,10-Methylenetetrahydrofolate + Ammonia (R04125, EC 2.1.2.10). Catalysed by glycine cleavage system T protein (aminomethyltransferase): gcvT (H9K75_01080).
(3) Dihydrolipoylprotein <=> Lipoylprotein. Dihydrolipoylprotein + NAD+ <=> Lipoylprotein + NADH + H+ (R03815, EC 1.8.1.4). Catalysed by dihydrolipoyl dehydrogenase: H9K75_00515, lpdA (H9K75_02910), lpdA (H9K75_19565).
(4) From the substrate of step 2: Glycine + Tetrahydrofolate => Ammonia + 5,10-Methylenetetrahydrofolate. Glycine + Tetrahydrofolate + NAD+ <=> 5,10-Methylenetetrahydrofolate + Ammonia + CO2 + NADH + H+ (R01221, EC 1.4.1.27). Catalysed by glycine cleavage system P protein (glycine dehydrogenase): gcvP; dihydrolipoyl dehydrogenase: H9K75_00515, lpdA; glycine cleavage system T protein (aminomethyltransferase): gcvT; glycine cleavage system H protein: gcvH (H9K75_01075).

Lipoic acid biosynthesis, plants and bacteria, octanoyl-ACP => dihydrolipoyl-E2/H (module M00881, partly present)
(1) Octanoyl-[acp] => [Lipoyl-carrier protein E2]-N6-octanoyl-L-lysine. Reaction R12427. No gene is listed for this step.
(2) [Lipoyl-carrier protein E2]-N6-octanoyl-L-lysine => Enzyme N6-(dihydrolipoyl)lysine. [Lipoyl-carrier protein E2]-N6-octanoyl-L-lysine + [Fe-S] cluster scaffold protein carrying a [4Fe-4S]2+ cluster + 2 S-Adenosyl-L-methionine + 2 Reduced [2Fe-2S] ferredoxin + 8 H+ <=> Enzyme N6-(dihydrolipoyl)lysine + [Fe-S] cluster scaffold protein + 2 Hydrogen sulfide + 4 Fe2+ + 2 L-Methionine + 2 5'-Deoxyadenosine + 2 Oxidized [2Fe-2S] ferredoxin (R12423, EC 2.8.1.8). Catalysed by lipoyl synthase: lipA (H9K75_11605).
(3) From the substrate of step 1: Octanoyl-[acp] => [Glycine cleavage system H]-N6-octanoyl-L-lysine. Reaction R12428. No gene is listed for this step.
(4) [Glycine cleavage system H]-N6-octanoyl-L-lysine => Dihydrolipoylprotein. [Glycine cleavage system H]-N6-octanoyl-L-lysine + [Fe-S] cluster scaffold protein carrying a [4Fe-4S]2+ cluster + 2 S-Adenosyl-L-methionine + 2 Reduced [2Fe-2S] ferredoxin + 8 H+ <=> Dihydrolipoylprotein + [Fe-S] cluster scaffold protein + 2 Hydrogen sulfide + 4 Fe2+ + 2 L-Methionine + 2 5'-Deoxyadenosine + 2 Oxidized [2Fe-2S] ferredoxin (R12424, EC 2.8.1.8). Catalysed by lipoyl synthase: lipA.

Further reactions
- Enzyme N6-(dihydrolipoyl)lysine <=> Enzyme N6-(lipoyl)lysine. Enzyme N6-(dihydrolipoyl)lysine + NAD+ <=> Enzyme N6-(lipoyl)lysine + NADH + H+ (R07618, EC 1.8.1.4). Catalysed by dihydrolipoyl dehydrogenase: H9K75_00515, lpdA.
- [Dihydrolipoyllysine-residue succinyltransferase] S-glutaryldihydrolipoyllysine => Enzyme N6-(dihydrolipoyl)lysine + Glutaryl-CoA. Glutaryl-CoA + Enzyme N6-(dihydrolipoyl)lysine <=> CoA + [Dihydrolipoyllysine-residue succinyltransferase] S-glutaryldihydrolipoyllysine (R02571, EC 2.3.1.61). Catalysed by 2-oxoglutarate dehydrogenase E2 component (dihydrolipoamide succinyltransferase): odhB (H9K75_02915).
- [Dihydrolipoyllysine-residue succinyltransferase] S-succinyldihydrolipoyllysine => Succinyl-CoA + Enzyme N6-(dihydrolipoyl)lysine. Succinyl-CoA + Enzyme N6-(dihydrolipoyl)lysine <=> CoA + [Dihydrolipoyllysine-residue succinyltransferase] S-succinyldihydrolipoyllysine (R02570, EC 2.3.1.61). Catalysed by 2-oxoglutarate dehydrogenase E2 component (dihydrolipoamide succinyltransferase): odhB.

Modules complete in this genome
- Glycine cleavage system (M00621)
